Pathway: Biosynthesis of siderophore group nonribosomal peptides - Sodalis ligni
KEGG pathway slig01053
Organism: Sodalis ligni (Prokaryotes > Bacteria > Enterobacteria > Sodalis)
Projected from a reference pathway through KEGG orthologs, so not all of it need apply to this organism.
Class: Metabolism > Metabolism of terpenoids and polyketides

Reactions
  Chorismate <=> Isochorismate (R01717, EC 5.4.4.2). Catalysed by menaquinone-specific isochorismate synthase: menF (GTU79_19015).
  2,3-Dihydroxybenzoate => Enterochelin. 6 ATP + 3 2,3-Dihydroxybenzoate + 3 L-Serine <=> Enterochelin + 6 AMP + 6 Diphosphate (R07644, EC 6.3.2.14). Catalysed by enterobactin synthetase component D / holo-[acyl-carrier protein] synthase: GTU79_19985.

Other genes on the map
  /: holo-[acyl-carrier protein] synthase [EC:6.3.2.14 2.7.8.7]
